pAo (panAsp-GEM): Phenylalanine, tyrosine and tryptophan biosynthesis (Aromatic amino acids)
Organism: Aspergillus oryzae
54 reactions and 66 genes.

1. Phospho-2-dehydro-3-deoxyheptonate aldolase (r873), EC 2.5.1.54
   D-erythrose 4-phosphate + phosphoenolpyruvate + H2O => 2-dehydro-3-deoxy-D-arabino-heptonate 7-phosphate + phosphate  (cytoplasm)
   Genes: cluster_1548 or cluster_2670 or cluster_8744

2. 3-dehydroquinate synthase (r877), EC 4.2.3.4
   2-dehydro-3-deoxy-D-arabino-heptonate 7-phosphate => 3-dehydroquinate + phosphate  (cytoplasm)
   Genes: cluster_119

3. 3-dehydroquinate dehydratase (r878), EC 4.2.1.10
   3-dehydroquinate => 3-dehydroshikimate + H2O  (cytoplasm)
   Genes: cluster_119 or cluster_9121

4. 3-dehydroquinate synthase (r880), EC 1.1.1.25
   3-dehydroshikimate + NADPH => shikimate + NADP(+)  (cytoplasm)
   Genes: cluster_119

5. Prephenate dehydrogenase (r909), EC 1.3.1.13
   prephenate + NADP(+) => 3-(4-hydroxyphenyl)pyruvate + CO2 + NADPH  (cytoplasm)
   Genes: cluster_9813

6. Aspartate transaminase (r914), EC 2.6.1.1, 2.6.1.5, 2.6.1.57, 2.6.1.9
   3-(4-hydroxyphenyl)pyruvate + L-glutamate <=> 2-oxoglutarate + L-tyrosine  (cytoplasm)
   Genes: cluster_9614

7. Aromatic-amino-acid transaminase (r911), EC 2.6.1.1, 2.6.1.5, 2.6.1.57, 2.6.1.9
   L-glutamate + keto-phenylpyruvate <=> 2-oxoglutarate + L-phenylalanine  (cytoplasm)
   Genes: cluster_2450 or cluster_4142 or cluster_484

8. Kynurenine aminotransferase (r943), EC 2.6.1.7
   2-oxoglutarate + L-kynurenine => 4-(2-Aminophenyl)-2,4-dioxobutanoate + L-glutamate  (cytoplasm)
   Genes: cluster_8197

9. Phenylalanine ammonia-lyase (r925), EC 4.3.1.5
   L-phenylalanine => cinnamate + NH3  (cytoplasm)
   Genes: cluster_3968 or cluster_4369 or cluster_910

10. Phenylalanyl-tRNA synthetase (r963), EC 6.1.1.20
   ATP + L-phenylalanine + transfer RNA => AMP + L-phenylalanyl-tRNA(Phe) + diphosphate  (cytoplasm)
   Genes: cluster_6009 and cluster_3964 and cluster_7797

11. Tyrosyl-tRNA synthetase (r960), EC 6.1.1.1
   ATP + transfer RNA + L-tyrosine => AMP + L-tyrosyl-tRNA(Tyr) + diphosphate  (cytoplasm)
   Genes: cluster_9326

12. 4-hydroxyphenylpyruvate dioxygenase (r916), EC 1.13.11.27
   3-(4-hydroxyphenyl)pyruvate + oxygen => CO2 + homogentisate  (cytoplasm)
   Genes: cluster_10622 or cluster_11007 or cluster_12045 or cluster_12439 or cluster_817

13. Homogentisate 1,2-dioxygenase (r921), EC 1.13.11.5
   homogentisate + oxygen => 4-maleylacetoacetate  (cytoplasm)
   Genes: cluster_8569 or cluster_9283

14. Maleylacetoacetate isomerase (r923), EC 5.2.1.2
   4-maleylacetoacetate => 4-fumarylacetoacetate  (cytoplasm)
   Genes: cluster_15555

15. Fumarylacetoacetate hydrolase (r924), EC 3.7.1.2
   4-fumarylacetoacetate + H2O => acetoacetate + fumarate  (cytoplasm)
   Genes: cluster_8286

16. 3-dehydroquinate synthase (r882), EC 2.7.1.71
   ATP + shikimate => ADP + shikimate 3-phosphate  (cytoplasm)
   Genes: cluster_119

17. 3-dehydroquinate synthase (r883), EC 2.5.1.19
   phosphoenolpyruvate + shikimate 3-phosphate => 5-O-(1-carboxyvinyl)-3-phosphoshikimate + phosphate  (cytoplasm)
   Genes: cluster_119

18. Chorismate synthase (r884), EC 4.2.3.5
   5-O-(1-carboxyvinyl)-3-phosphoshikimate => chorismate + phosphate  (cytoplasm)
   Genes: cluster_10341

19. Anthranilate synthase (r885), EC 4.1.3.27
   chorismate + L-glutamine => anthranilate + L-glutamate + pyruvate  (cytoplasm)
   Genes: cluster_7613 and cluster_3898 and cluster_9628

20. Anthranilate phosphoribosyltransferase (r886), EC 2.4.2.18
   anthranilate + 5-phospho-alpha-D-ribose 1-diphosphate => N-(5-phospho-D-ribosyl)anthranilate + diphosphate  (cytoplasm)
   Genes: cluster_9266

21. Phosphoribosylanthranilate isomerase (r887), EC 5.3.1.24
   N-(5-phospho-D-ribosyl)anthranilate => 1-(2-carboxyphenylamino)-1-deoxy-D-ribulose 5-phosphate  (cytoplasm)
   Genes: cluster_3898

22. Phosphoribosylanthranilate isomerase (r888), EC 4.1.1.48
   1-(2-carboxyphenylamino)-1-deoxy-D-ribulose 5-phosphate => CO2 + 1-(indol-3-yl)glycerol 3-phosphate + H2O  (cytoplasm)
   Genes: cluster_3898

23. Tryptophan synthetase (r889), EC 4.2.1.20
   1-(indol-3-yl)glycerol 3-phosphate + L-serine => D-glyceraldehyde 3-phosphate + L-tryptophan + H2O  (cytoplasm)
   Genes: cluster_3495 and cluster_3495 and cluster_3495

24. Tryptophan 2,3-dioxygenase (r890), EC 1.13.11.11
   oxygen + L-tryptophan => L-formylkynurenine  (cytoplasm)
   Genes: cluster_8338 or cluster_9532

25. Formamidase (r896), EC 3.5.1.9
   L-formylkynurenine + H2O => formate + L-kynurenine  (cytoplasm)
   Genes: cluster_3620

26. Kynureninase (r897), EC 3.7.1.3
   L-kynurenine + H2O => L-alanine + anthranilate  (cytoplasm)
   Genes: cluster_8044 or cluster_8951

27. Aromatic-L-amino-acid decarboxylase (r892), EC 4.1.1.105, 4.1.1.28
   L-tryptophan => CO2 + tryptamine  (cytoplasm)
   Genes: cluster_12382 or cluster_1857

28. Tryptophan-tRNA synthetase (r962), EC 6.1.1.2
   ATP + transfer RNA + L-tryptophan => AMP + diphosphate + L-tryptophanyl-tRNA(Trp)  (cytoplasm)
   Genes: cluster_3412

29. Chorismate mutase (r907), EC 5.4.99.5
   chorismate => prephenate  (cytoplasm)
   Genes: cluster_13356

30. Prephenate dehydrogenase (r908), EC 1.3.1.12
   NAD(+) + prephenate => 3-(4-hydroxyphenyl)pyruvate + CO2 + NADH  (cytoplasm)
   Genes: cluster_9813

31. Prephenate dehydratase (r910), EC 4.2.1.51
   prephenate => CO2 + keto-phenylpyruvate + H2O  (cytoplasm)
   Genes: cluster_13173

32. Quinate dehydrogenase (r881), EC 1.1.1.24
   NAD(+) + quinate + hydrogen <=> 3-dehydroquinate + NADH  (cytoplasm)
   Genes: cluster_11874

33. Kynurenine 3-monooxygenase (r899), EC 1.14.13.9
   L-kynurenine + NADPH + oxygen => 3-hydroxykynurenine + NADP(+) + H2O  (mitochondrion)
   Genes: cluster_4342

34. Kynureninase (r900), EC 3.7.1.3
   3-hydroxykynurenine + H2O => L-alanine + 3-hydroxyanthranilate  (cytoplasm)
   Genes: cluster_8044 or cluster_8951

35. 3-Hydroxyanthranilate 3,4-dioxygenase (r902), EC 1.13.11.6
   3-hydroxyanthranilate + oxygen => 2-amino-3-carboxymuconate semialdehyde  (cytoplasm)
   Genes: cluster_15939

36. 2-amino-3-carboxymuconate-6-semialdehyde decarboxylase (r903), EC 4.1.1.45
   2-amino-3-carboxymuconate semialdehyde => 2-aminomuconic 6-semialdehyde + CO2  (cytoplasm)
   Genes: cluster_10040 or cluster_10760 or cluster_2998

37. Aminomuconate-semialdehyde dehydrogenase (r915), EC 1.2.1.32
   2-aminomuconic 6-semialdehyde + NAD(+) + H2O => 2-aminomuconate + NADH  (cytoplasm)

38. 2-Aminomuconate-reductase (r906), EC 1.5.1.-
   2-aminomuconate + NADPH + H2O => 2-oxoadipate + NH3 + NADP(+)  (cytoplasm)

39. 2-oxoglutarate dehydrogenase (r958), EC 1.2.4.2
   2-oxoadipate + CoA => CO2 + glutaryl-CoA + 2 hydrogen  (cytoplasm)
   Genes: cluster_2012

40. Peroxidase (r929), EC 1.11.1.7
   hydrogen peroxide + L-phenylalanine => CO2 + 2-phenylacetamide  (mitochondrion)
   Genes: cluster_1500

41. Acetamidase (r930), EC 3.5.1.4
   2-phenylacetamide + H2O => NH3 + phenylacetate  (cytoplasm)
   Genes: cluster_1581 or cluster_587 or cluster_6096 or cluster_7165

42. Acetamidase (r934), EC 3.5.1.4
   indole-3-acetamide + H2O => indole-3-acetate + NH3  (cytoplasm)
   Genes: cluster_1581 or cluster_587 or cluster_6096 or cluster_7165

43. Diamine transaminase (r938), EC 2.6.1.29
   acetyl-CoA + spermidine => N1-acetylspermidine + CoA  (cytoplasm)
   Genes: cluster_9649

44. Polyamine oxidase (r939), EC 1.5.3.11
   N1-acetylspermidine + oxygen + H2O => 3-aminopropanal + N-acetylputrescine + hydrogen peroxide  (cytoplasm)
   Genes: cluster_1405

45. Polyamine oxidase (r941), EC 1.5.3.11
   N-acetylputrescine + oxygen => 3-aminopropanal + 4-aminobutanal + hydrogen peroxide  (cytoplasm)
   Genes: cluster_1405

46. Aryl-alcohol dehydrogenase (r944), EC 1.1.1.90
   NADH + phenylacetaldehyde <=> NAD(+) + 2-phenylethanol  (cytoplasm)
   Genes: cluster_10981

47. Aryl-alcohol dehydrogenase (r945), EC 1.1.1.90
   NADH + phenylacetaldehyde <=> NAD(+) + 2-phenylethanol  (mitochondrion)
   Genes: cluster_10981

48. Formamidase (r947), EC 3.5.1.49
   formamide + H2O => formate + NH3  (cytoplasm)
   Genes: cluster_3620

49. Catalase (r948), EC 1.11.1.6
   2 hydrogen peroxide => 2 H2O + oxygen  (peroxisome)
   Genes: cluster_2401 or cluster_4494 or cluster_4580 or cluster_7924

50. Catalase (r952), EC 1.11.1.6
   2 hydrogen peroxide => 2 H2O + oxygen  (mitochondrion)
   Genes: cluster_1500 or cluster_4494

51. Catalase (r954), EC 1.11.1.6
   2 hydrogen peroxide => 2 H2O + oxygen  (cytoplasm)
   Genes: cluster_1633 or cluster_960

52. Catalase (r956), EC 1.11.1.6
   2 hydrogen peroxide => 2 H2O + oxygen  (extracellular)
   Genes: cluster_1633 or cluster_960

53. Glutaryl-CoA dehydrogenase (r959), EC 1.3.99.7
   FAD + glutaryl-CoA => crotonoyl-CoA + CO2 + FADH2  (mitochondrion)
   Genes: cluster_6551

54. Tyrosyl-tRNA synthetase (r961), EC 6.1.1.1
   ATP + transfer RNA + L-tyrosine => AMP + L-tyrosyl-tRNA(Tyr) + diphosphate  (mitochondrion)
   Genes: cluster_5613